Organism: Panicum hallii
Source: MapMan bin assignment (PLAZA 5.0)

Genes assigned to this bin (1):
- Pahal.5G291100

MapMan bin: Cell cycle organisation > DNA replication > preinitiation > MCM replicative DNA helicase complex > component MCM4
Identifier: 13.2.1.2.3
Parent bin: Cell cycle organisation > DNA replication > preinitiation > MCM replicative DNA helicase complex
